23S rRNA modification in Ornithobacterium rhinotracheale DSM 15997

Genome GCF_000265465.1 (Bacteroidota); 5 of 12 orthologous groups present.

- RlmH, 23S rRNA pseudoU1915 N3-methylase RlmH (COG1576; EC 2.1.1.177): ORNRH_RS00025 (WP_014789868.1, 157 aa)
  pseudouridine(1915) in 23S rRNA + S-adenosyl-L-methionine = N(3)-methylpseudouridine(1915) in 23S rRNA + S-adenosyl-L-homocysteine + H(+)
- RlmL, 23S rRNA G2445 N2-methylase RlmL (COG0116; EC 2.1.1.173): ORNRH_RS01345 (WP_014790121.1, 382 aa)
  guanosine(2445) in 23S rRNA + S-adenosyl-L-methionine = N(2)-methylguanosine(2445) in 23S rRNA + S-adenosyl-L-homocysteine + H(+)
- RlmN, 23S rRNA A2503 and tRNA A37 adenine C2-methylase RlmN (COG0820; EC 2.1.1.192): ORNRH_RS00775 (WP_014790010.1, 354 aa)
  (1) adenosine(2503) in 23S rRNA + 2 reduced [2Fe-2S]-[ferredoxin] + 2 S-adenosyl-L-methionine = 2-methyladenosine(2503) in 23S rRNA + 5'-deoxyadenosine + L-methionine + 2 oxidized [2Fe-2S]-[ferredoxin] + S-adenosyl-L-homocysteine. (2) adenosine(37) in tRNA + 2 reduced [2Fe-2S]-[ferredoxin] + 2 S-adenosyl-L-methionine = 2-methyladenosine(37) in tRNA + 5'-deoxyadenosine + L-methionine + 2 oxidized [2Fe-2S]-[ferredoxin] + S-adenosyl-L-homocysteine
- RlhA, 23S rRNA C2501 and tRNA U34 5'-hydroxylation protein RlhA/YrrN/YrrO (COG0826): ORNRH_RS02025 (WP_014790244.1, 414 aa)
- RluA, 23S rRNA- or tRNA-specific pseudouridine synthase RluA (COG0564; EC 5.4.99.28;EC 5.4.99.29): ORNRH_RS06170 (WP_014791027.1, 229 aa), ORNRH_RS06835 (WP_014791151.1, 349 aa)
  uridine(32) in tRNA = pseudouridine(32) in tRNA; uridine(746) in 23S rRNA = pseudouridine(746) in 23S rRNA
Not found in this genome: RlmE (COG0293), RlmF (COG3129), RlmJ (COG2961), RlmK (COG1092), RlmM (COG2933), MrnC (COG1939), YhaM (COG3481)
